Urea cycle in Lachnospiraceae nov ERR1022274
Subsystem of AGORA2 Lachnospiraceae nov ERR1022274, a genome-scale metabolic model of Lachnospiraceae nov ERR1022274, version 2.01. It holds 6 reactions and 5 genes.
Reactions are grouped by the subsystem they have in other AGORA2 strains.

1. N-acetylglutamate synthase, EC 2.3.1.1
   Acetyl-CoA + L-glutamate -> N-acetyl-L-glutamate(2-) + CoA + H+  (cytoplasm)
   Genes: ERR1022274.contigs.RAST.CDS.439
   MetaNetX MNXR30582

2. Acetylornithine deacetylase, reversible, EC 3.5.1.14, 3.5.1.16
   N(2)-acetyl-L-ornithine + H2O <-> Acetate + Ornithine  (cytoplasm)
   Genes: ERR1022274.contigs.RAST.CDS.492
   MetaNetX MNXR30607

3. ornithine carbamoyltransferase, EC 2.1.3.3
   Carbamoyl phosphate + Ornithine <-> L-citrulline + H+ + phosphate  (cytoplasm)
   Genes: ERR1022274.contigs.RAST.CDS.2556
   MetaNetX MNXR51003

4. Ornithine Decarboxylase, EC 4.1.1.17
   H+ + Ornithine -> CO2 + Putrescine  (cytoplasm)
   Genes: ERR1022274.contigs.RAST.CDS.511
   Rhea 22967; KEGG R00670; MetaNetX MNXR102209

5. N-acetyl-g-glutamyl-phosphate reductase, EC 1.2.1.38
   2-acetamido-5-oxopentanoate + NADP+ + phosphate <-> N-acetyl-L-gamma-glutamyl phosphate(3-) + H+ + NADPH  (cytoplasm)
   Genes: ERR1022274.contigs.RAST.CDS.647
   MetaNetX MNXR571

6. L-Glutamate 5-Semialdehyde Dehydratase (Spontaneous)
   L-Glutamate 5-semialdehyde -> 1-Pyrroline-5-carboxylate + H2O + H+  (cytoplasm)
   Rhea 28237; KEGG R03314; MetaNetX MNXR99897